NAD(+) biosynthesis in Desemzia incerta

Class: Cofactor biosynthesis. Proteins placed by automatic annotation (unreviewed entries).

Sub-pathway: nicotinate D-ribonucleotide from nicotinate
Step 1 of 1: nicotinate phosphoribosyltransferase (EC 6.3.4.21). Genes: SAMN04488506_1498 (A0A1I5XMP2)
  5-phospho-alpha-D-ribose 1-diphosphate + nicotinate + ATP + H2O = nicotinate beta-D-ribonucleotide + ADP + phosphate + diphosphate [RHEA:36163]

Sub-pathway: deamido-NAD(+) from nicotinate D-ribonucleotide
Step 1 of 1: nicotinate-nucleotide adenylyltransferase (EC 2.7.7.18). Genes: nadD (SAMN04488506_0627, A0A1I5VW94)
  nicotinate beta-D-ribonucleotide + ATP + H(+) = deamido-NAD(+) + diphosphate [RHEA:22860]

Sub-pathway: NAD(+) from deamido-NAD(+) (ammonia route)
Step 1 of 1: NAD(+) synthase (EC 6.3.1.5). Genes: nadE (SAMN04488506_1499, A0A1I5XMQ5)
  deamido-NAD(+) + NH4(+) + ATP = AMP + diphosphate + NAD(+) + H(+) [RHEA:21188]
